Glycogen biosynthesis in Phytopseudomonas flavescens

Class: Glycan biosynthesis. Proteins placed by automatic annotation (unreviewed entries).

Member: starch synthase (EC 2.4.1.21). Genes: glgA (FHR27_002078, A0A7Y9XL88)
  [(1->4)-alpha-D-glucosyl](n) + ADP-alpha-D-glucose = [(1->4)-alpha-D-glucosyl](n+1) + ADP + H(+) [RHEA:18189]
Other members. Genes: glgB (FHR27_002112, A0A7Y9XNZ7)
